A KEGG organism pathway
Organism: Aminobacter niigataensis (Prokaryotes > Bacteria > Alphaproteobacteria > Aminobacter)
The steps and any description are KEGG's general ones. This genome's genes are matched to them by orthology.

Reactions
- 5-Carboxy-2-pentenoyl-CoA => (3S)-3-Hydroxyadipyl-CoA. 5-Carboxy-2-pentenoyl-CoA + H2O <=> (3S)-3-Hydroxyadipyl-CoA (R06942, EC 4.2.1.17). Catalysed by enoyl-CoA hydratase: fadB (AMD1_5159); 3-hydroxyacyl-CoA dehydrogenase / enoyl-CoA hydratase / 3-hydroxybutyryl-CoA epimerase: AMD1_4939.
- (3S)-3-Hydroxyadipyl-CoA => 3-Oxoadipyl-CoA. (3S)-3-Hydroxyadipyl-CoA + NAD+ <=> 3-Oxoadipyl-CoA + NADH + H+ (R06941, EC 1.1.1.35). Catalysed by 3-hydroxyacyl-CoA dehydrogenase / enoyl-CoA hydratase / 3-hydroxybutyryl-CoA epimerase: AMD1_4939.

The pathway described above: Caprolactam degradation - Aminobacter niigataensis
KEGG pathway anj00930
Class: Metabolism > Xenobiotics biodegradation and metabolism
